Terpenoid backbone biosynthesis in Schlesneria paludicola DSM 18645
Subsystem of AGORA2 Schlesneria paludicola DSM 18645, a genome-scale metabolic model of Schlesneria paludicola DSM 18645, version 2.01. It holds 17 reactions and 13 genes.

- Glyceraldehyde 3-phosphate + H+ + Pyruvate => CO2 + 1-deoxy-D-xylulose 5-phosphate in the cytosol. 1-deoxy-D-xylulose 5-phosphate synthase (EC 4.1.3.37), encoded by 1123242.3.6997.peg.
- 1-deoxy-D-xylulose 5-phosphate + H+ + NADPH <=> 2-C-methyl-D-erythritol 4-phosphate + NADP+ in the cytosol. 1-deoxy-D-xylulose reductoisomerase, reversible (EC 1.1.1.267), encoded by g.24393.CDS.7787.
- 2-C-methyl-D-erythritol 4-phosphate + CTP + H+ => 4-(cytidine 5-diphospho)-2-C-methyl-D-erythritol + Diphosphate in the cytosol. 2-C-methyl-D-erythritol 4-phosphate cytidylyltransferase (EC 2.7.7.60), encoded by g.24393.CDS.1574.
- 4-(cytidine 5-diphospho)-2-C-methyl-D-erythritol + ATP => 2-phospho-4-(cytidine 5-diphospho)-2-C-methyl-D-erythritol + ADP + H+ in the cytosol. 4-(cytidine 5-diphospho)-2-C-methyl-D-erythritol kinase (EC 2.7.1.148), encoded by g.24393.CDS.8142.
- 2-phospho-4-(cytidine 5-diphospho)-2-C-methyl-D-erythritol => 2-C-methyl-D-erythritol 2,4-cyclodiphosphate + CMP in the cytosol. 2-C-methyl-D-erythritol 2,4-cyclodiphosphate synthase (EC 4.6.1.12), encoded by g.24393.CDS.7814 or g.24393.CDS.8341.
- 2-C-methyl-D-erythritol 2,4-cyclodiphosphate + NADH => 1-hydroxy-2-methyl-2-(E)-butenyl 4-diphosphate + H2O + NAD+ in the cytosol. 2C-methyl-D-erythritol 2,4 cyclodiphosphate dehydratase (EC 1.17.7.1), encoded by g.24393.CDS.891.
- 1-hydroxy-2-methyl-2-(E)-butenyl 4-diphosphate + H+ + NADH => Dimethylallyl diphosphate + H2O + NAD+ in the cytosol. 1-hydroxy-2-methyl-2-(E)-butenyl 4-diphosphate reductase (dmpp) (EC 1.17.1.2), encoded by g.24393.CDS.8332.
- 1-hydroxy-2-methyl-2-(E)-butenyl 4-diphosphate + H+ + NADPH <=> Dimethylallyl diphosphate + H2O + NADP+ in the cytosol. 4-hydroxy-3-methylbut-2-enyl diphosphate reductase (NADP), reversible (EC 1.17.1.2), encoded by g.24393.CDS.8332.
- 1-hydroxy-2-methyl-2-(E)-butenyl 4-diphosphate + H+ + NADH => H2O + Isopentenyl diphosphate + NAD+ in the cytosol. 1-hydroxy-2-methyl-2-(E)-butenyl 4-diphosphate reductase (ipdp) (EC 1.17.1.2), encoded by g.24393.CDS.8332.
- 2-trans,6-trans,10-trans-geranylgeranyl diphosphate(3-) + Isopentenyl diphosphate => all-trans-Pentaprenyl diphosphate + Diphosphate in the cytosol. geranylgeranyltranstransferase (EC 2.5.1.81), encoded by g.24393.CDS.6362 or g.24393.CDS.8252 or g.24393.CDS.3181.
- Isopentenyl diphosphate + all-trans-Pentaprenyl diphosphate => all-trans-Hexaprenyl diphosphate + Diphosphate in the cytosol. trans-pentaprenyltranstransferase (EC 2.5.1.90), encoded by g.24393.CDS.6362 or g.24393.CDS.3181 or g.24393.CDS.8252.
- all-trans-Hexaprenyl diphosphate + Isopentenyl diphosphate => all-trans-Heptaprenyl diphosphate + Diphosphate in the cytosol. trans-hexaprenyltranstransferase (EC 2.5.1.30), encoded by g.24393.CDS.3181 or g.24393.CDS.8252 or g.24393.CDS.6362.
- all-trans-Heptaprenyl diphosphate + Isopentenyl diphosphate => all-trans-Octaprenyl diphosphate + Diphosphate in the cytosol. all-trans-Heptaprenyltransferase (EC 2.5.1.90), encoded by g.24393.CDS.6362 or g.24393.CDS.3181 or g.24393.CDS.8252.
- 1-hydroxy-2-methyl-2-(E)-butenyl 4-diphosphate + H+ + NADPH => H2O + Isopentenyl diphosphate + NADP+ in the cytosol. isopentenyl-diphosphateNAD(P)+ oxidoreductase (EC 1.17.1.2), encoded by g.24393.CDS.8332.
- 2 2-trans,6-trans,10-trans-geranylgeranyl diphosphate(3-) <=> Prephytoene diphosphate + Diphosphate in the cytosol. geranylgeranyltransferase (EC 2.5.1.32), encoded by g.24393.CDS.4886 or g.24393.CDS.4242.
- Prephytoene diphosphate <=> Phytoene + Diphosphate in the cytosol. geranylgeranyltransferase (EC 2.5.1.32), encoded by g.24393.CDS.4886 or g.24393.CDS.4242.
- Prephytoene diphosphate <=> 15-cis-Phytoene + Diphosphate in the cytosol. geranylgeranyltransferase (EC 2.5.1.32), encoded by g.24393.CDS.4886 or g.24393.CDS.4242.